Nitrogen metabolism in Nitratiruptor sp. SB155-2
Subsystem of KBase model GCF_000010325.1, a genome-scale metabolic model of Nitratiruptor sp. SB155-2. It holds 4 reactions and 8 genes.
The model file names no subsystems; reactions are grouped by the subsystem or pathway that their identifiers have in BiGG, VMH, KEGG or MetaCyc, so a group may be only a fragment of its pathway.

- NADH + H+ + 2 NO ⇌ H2O + NAD + Nitrous oxide in the cytosol. nitrous-oxide:NAD+ oxidoreductase (EC 1.7.1.14), encoded by NIS_RS09550 or NIS_RS09545. KEGG R02492.
- H+ + H2CO3 ⇌ H2O + CO2 in the cytosol. carbonate hydro-lyase (carbon-dioxide-forming) (EC 4.2.1.1), encoded by NIS_RS01795 and NIS_RS01690 and NIS_RS01990. KEGG R00132.
- 2 H2O + NH3 + 6 Oxidizedferredoxin ⇌ 8 H+ + Nitrite + 6 Reducedferredoxin in the cytosol. Ammonia:ferredoxin oxidoreductase (EC 1.7.7.1), encoded by NIS_RS07680 and NIS_RS05145. KEGG R00790.
- H2O + Cytochrome c3+ + NO ⇌ 2 H+ + Nitrite + Cytochrome c2+ in the cytosol. nitric-oxide:ferricytochrome-c oxidoreductase (EC 1.7.2.1), encoded by NIS_RS09540. KEGG R00783.